Organism: Gordonia jinghuaiqii. Proteins placed by automatic annotation (unreviewed entries).

Sub-pathway: sn-glycerol 3-phosphate from glycerol
Step 1 of 1: glycerol kinase (EC 2.7.1.30). Genes: glpK (H1R19_08685, A0A7D7QK88)
  glycerol + ATP = sn-glycerol 3-phosphate + ADP + H(+) [RHEA:21644]

Pathway: glycerol degradation via glycerol kinase pathway (polyol metabolism) in Gordonia jinghuaiqii.
